# Phytohormone action > signalling peptides > CRP (cysteine-rich-peptide) category > RALF/RALFL-peptide activity > RALF-peptide receptor (CrRLK1L)

Organism: Solanum lycopersicum
Source: MapMan bin assignment (PLAZA 5.0)

Genes assigned to this bin (19):
- LOC101255400 (receptor-like protein kinase HERK 1)
- Solyc03g059070.4
- Solyc06g005230.3
- Solyc11g072910.1
- LOC101243937 (probable receptor-like protein kinase At4g39110)
- LOC101255255 (receptor-like protein kinase FERONIA)
- Solyc06g009550.4
- Solyc01g059910.2
- Pto (serine/threonine protein kinase Pto)
- Solyc07g008400.3
- LOC104649482 (receptor-like protein kinase THESEUS 1)
- LOC101244537 (putative receptor-like protein kinase At5g39000)
- Solyc03g115710.1
- LOC101266127 (receptor-like protein kinase ANXUR1)
- MRLK1
- LOC101264008 (probable receptor-like protein kinase At5g59700)
- LOC101266518 (receptor-like protein kinase THESEUS 1)
- Solyc07g063480.3
- Solyc03g044160.3

Identifier: 11.10.2.4.2
Parent bin: Phytohormone action > signalling peptides > CRP (cysteine-rich-peptide) category > RALF/RALFL-peptide activity
